Pentose and glucuronate interconversion in Natranaerovirga hydrolytica

Class: Carbohydrate metabolism. Proteins placed by automatic annotation (unreviewed entries).

Member: glucuronate isomerase (EC 5.3.1.12). Genes: uxaC (EDC19_2624, A0A4R1M859)
  D-glucuronate = D-fructuronate [RHEA:13049]
  aldehydo-D-galacturonate = keto-D-tagaturonate [RHEA:27702]
Member: mannonate dehydratase (EC 4.2.1.8). Genes: uxuA (EDC19_1895, A0A4R1ML07), EDC19_1687 (A0A4R1MQ58), EDC19_0120 (A0A4R1MZW7), EDC19_0114 (A0A4R1N1W1)
  D-mannonate = 2-dehydro-3-deoxy-D-gluconate + H2O [RHEA:20097]
Member: glucuronate isomerase (EC 5.3.1.12). Genes: uxaC (EDC19_1686, A0A4R1MU33)
  aldehydo-D-galacturonate = keto-D-tagaturonate [RHEA:27702]
  D-glucuronate = D-fructuronate [RHEA:13049]
